# Porphyrin metabolism - Shewanella algae
KEGG pathway salg00860
Organism: Shewanella algae (Prokaryotes > Bacteria > other Gammaproteobacteria > Shewanella)
Derived from the reference map by orthology, which does not show that the pathway is active here.
Only part of this genome's gene assignments is listed here.
Class: Metabolism > Metabolism of cofactors and vitamins

Porphyrins are a group of chemical compounds with the backbone ring structure consisting of four linked pyrrole units. Metal complexes of porphyrins, as well as those of corrinoids with the one-carbon shorter ring structure, play important biological roles. They include iron-containing heme, magnesium-containing chlorophyll, nickel-containing coenzyme F430 and cobalt-containing cobamide (such as vitamin B12 coenzyme) as shown in this map.

## Reactions
Hydroxymethylbilane => Uroporphyrinogen III. Hydroxymethylbilane <=> Uroporphyrinogen III + H2O (R03165, EC 4.2.1.75). Catalysed by uroporphyrinogen-III synthase: BS332_05105.
Adenosyl cobyrinate a,c diamide => Adenosyl cobyrinate hexaamide. Adenosyl cobyrinate a,c diamide + 4 L-Glutamine + 4 ATP + 4 H2O <=> Adenosyl cobyrinate hexaamide + 4 L-Glutamate + 4 Orthophosphate + 4 ADP (R05225, EC 6.3.5.10). Catalysed by adenosylcobyric acid synthase: BS332_11090.
Adenosyl cobinamide => Adenosyl cobinamide phosphate. Adenosyl cobinamide + ATP <=> Adenosyl cobinamide phosphate + ADP (R05221, EC 2.7.1.156). Catalysed by adenosylcobinamide kinase / adenosylcobinamide-phosphate guanylyltransferase: BS332_11085.
Adenosyl cobinamide => Adenosyl cobinamide phosphate. Adenosyl cobinamide + GTP <=> Adenosyl cobinamide phosphate + GDP (R06558, EC 2.7.1.156). Catalysed by adenosylcobinamide kinase / adenosylcobinamide-phosphate guanylyltransferase: BS332_11085.
Adenosyl cobinamide phosphate => Adenosine-GDP-cobinamide. Adenosyl cobinamide phosphate + GTP <=> Adenosine-GDP-cobinamide + Diphosphate (R05222, EC 2.7.7.62). Catalysed by adenosylcobinamide kinase / adenosylcobinamide-phosphate guanylyltransferase: BS332_11085.
Fe2+ => Fe3+. Oxygen + 4 Fe2+ + 4 H+ <=> 4 Fe3+ + 2 H2O (R00078, EC 1.16.3.1). Catalysed by bacterioferritin: BS332_01500, BS332_01505.

## Modules complete in this genome
Heme biosynthesis, plants and bacteria, glutamate => heme (M00121)
